2692424.3 (emmamglass/ProbioticsAndWomensHealth): genome-scale metabolic model of Acidiluteibacter ferrifornacis
File 2692424.3.sbml in the GitHub repository emmamglass/ProbioticsAndWomensHealth.

The model has 1119 reactions, 1260 metabolites and 863 genes. Metabolites by compartment: cytosol 1213, extracellular 47.
The model file names no subsystems; reactions are grouped by the subsystem or pathway that their identifiers have in BiGG, VMH, KEGG or MetaCyc, so a group may be only a fragment of its pathway.

Subsystems (reactions, genes):
- Reactions with no subsystem: 105, 137
- Purine metabolism: 76, 93
- Exchange and demand reactions: 48, 0
- Pyrimidine metabolism: 47, 52
- Transport: 41, 0
- Fatty acid biosynthesis: 40, 20
- Glycolysis / Gluconeogenesis: 27, 35
- Cysteine and methionine metabolism: 25, 34
- Glycine, serine and threonine metabolism: 24, 32
- Amino sugar and nucleotide sugar metabolism: 23, 22
- Porphyrin and chlorophyll metabolism: 23, 28
- Ubiquinone and other terpenoid-quinone biosynthesis: 22, 28
- Arginine and proline metabolism: 21, 22
- Lipopolysaccharide biosynthesis: 20, 26
- Metabolism of xenobiotics by cytochrome P450: 20, 2
- Phenylalanine metabolism: 19, 26
- Tryptophan metabolism: 18, 21
- Glycerophospholipid metabolism: 17, 15
- Alanine, aspartate and glutamate metabolism: 16, 29
- Valine, leucine and isoleucine degradation: 16, 23
- One carbon pool by folate: 15, 12
- Terpenoid backbone biosynthesis: 15, 10
- Folate biosynthesis: 14, 14
- Citrate cycle (TCA cycle): 13, 19
- Fatty acid elongation: 13, 5
- Nicotinate and nicotinamide metabolism: 12, 16
- Lysine biosynthesis: 12, 15
- Drug metabolism - other enzymes: 11, 10
- Phenylalanine, tyrosine and tryptophan biosynthesis: 11, 12
- Methane metabolism: 10, 10
- Pantothenate and CoA biosynthesis: 10, 9
- Pentose phosphate pathway: 9, 11
- Chlorocyclohexane and chlorobenzene degradation: 9, 6
- Fructose and mannose metabolism: 9, 9
- Vitamin B6 metabolism: 9, 5
- Tyrosine metabolism: 8, 6
- Histidine metabolism: 8, 14
- Riboflavin metabolism: 8, 6
- Chloroalkane and chloroalkene degradation: 8, 8
- Peptidoglycan biosynthesis: 8, 9
- Selenocompound metabolism: 7, 23
- Galactose metabolism: 7, 13
- Glycerolipid metabolism: 7, 12
- Limonene and pinene degradation: 7, 6
- Pyruvate metabolism: 7, 12
- Starch and sucrose metabolism: 7, 6
- Benzoate degradation: 7, 9
- Carotenoid biosynthesis: 7, 2
- Fatty Acid Degradation: 7, 12
- Thiamine metabolism: 7, 6
- Glyoxylate and dicarboxylate metabolism: 6, 13
- Streptomycin biosynthesis: 6, 12
- Sulfur metabolism: 6, 8
- Nitrogen metabolism: 6, 7
- Glutathione metabolism: 5, 12
- Geraniol degradation: 5, 3
- Naphthalene degradation: 5, 2
- Propanoate metabolism: 5, 4
- Pentose and glucuronate interconversions: 4, 6
- Toluene degradation: 4, 5
- Monoterpenoid biosynthesis: 4, 1
- Aminobenzoate degradation: 4, 6
- Steroid biosynthesis: 4, 2
- Drug metabolism - cytochrome P450: 4, 2
- Inositol phosphate metabolism: 4, 3
- Biotin metabolism: 4, 5
- Phenylpropanoid biosynthesis: 4, 4
- Novobiocin biosynthesis: 4, 2
- Arachidonic acid metabolism: 3, 2
- beta-Alanine metabolism: 3, 6
- Lipoic acid metabolism: 3, 4
- alpha-Linolenic acid metabolism: 3, 1
- Nitrotoluene degradation: 3, 1
- Valine, leucine and isoleucine biosynthesis: 3, 3
- D-Glutamine and D-glutamate metabolism: 3, 5
- C5-Branched dibasic acid metabolism: 3, 3
- Biosynthesis of ansamycins: 3, 3
- Cyanoamino acid metabolism: 3, 1
- N-Glycan biosynthesis: 2, 10
- Fluorobenzoate degradation: 2, 4
- Synthesis and degradation of ketone bodies: 2, 4
- Penicillin and cephalosporin biosynthesis: 2, 2
- Polyketide sugar unit biosynthesis: 2, 2
- D-Alanine metabolism: 2, 5
- Ascorbate and aldarate metabolism: 2, 4
- Puromycin biosynthesis: 2, 1
- Aminoacyl-tRNA biosynthesis: 2, 3
- Carbon fixation in photosynthetic organisms: 2, 3
- Caprolactam degradation: 2, 2
- capsaicin biosynthesis: 2, 0
- pyoverdine I biosynthesis: 2, 0
- Biosynthesis of unsaturated fatty acids: 1, 8
- enterobacterial common antigen biosynthesis: 1, 6
- superpathway of cytosolic glycolysis (plants), pyruvate dehydrogenase and TCA cycle: 1, 6
- molybdenum cofactor biosynthesis: 1, 2
- cyanate degradation: 1, 5
- Kdo transfer to lipid IVA III (Chlamydia): 1, 2
- Xylene degradation: 1, 1
- Styrene degradation: 1, 3
- S-methyl-5'-thioadenosine degradation III: 1, 2
- Butirosin and neomycin biosynthesis: 1, 1
- Retinol metabolism: 1, 1
- rebeccamycin biosynthesis: 1, 2
- Dioxin degradation: 1, 1
- Polycyclic aromatic hydrocarbon degradation: 1, 1
- Ethylbenzene degradation: 1, 1
- Biosynthesis of type II polyketide backbone: 1, 1
- pyruvate fermentation to acetate and lactate I: 1, 7
- Carbon fixation pathways in prokaryotes: 1, 1
- Taurine and hypotaurine metabolism: 1, 1
- Glycosphingolipid biosynthesis - ganglio series: 1, 1
- beta-alanine biosynthesis II: 1, 1
- D-Arginine and D-ornithine metabolism: 1, 1
- Ether lipid metabolism: 1, 1
- nylon-6 oligomer degradation: 1, 1
- fatty acid beta-oxidation II (peroxisome): 1, 4
- Butanoate metabolism: 1, 2
- Phosphonate and phosphinate metabolism: 1, 1
- Glucosinolate biosynthesis: 1, 1
- Sphingolipid metabolism: 1, 1
- Steroid hormone biosynthesis: 1, 1
- superpathway of (Kdo)2-lipid A biosynthesis: 1, 1
- acetyl-CoA fermentation to butanoate II: 1, 1
- superpathway of seleno-compound metabolism: 1, 1
- dTDP-3-acetamido-alpha-D-fucose biosynthesis: 1, 1
- poly(ribitol phosphate) wall teichoic acid biosynthesis I (B. subtilis): 1, 0
- 4-aminophenol degradation: 1, 0
- rubber biosynthesis: 1, 0
- L-proline biosynthesis II (from arginine): 1, 0
- nitrogen fixation II (flavodoxin): 1, 0
- iron reduction and absorption: 1, 0
- nitrate reduction I (denitrification): 1, 0
- 9-decynoate biosynthesis: 1, 0
- L-leucine degradation I: 1, 0
- superpathway of phospholipid biosynthesis I (bacteria): 1, 0
- L-lysine biosynthesis I: 1, 0
- Bisphenol degradation: 1, 0
- L-methionine biosynthesis IV (archaea): 1, 0
- nitrite-dependent anaerobic methane oxidation: 1, 0
- hydrogen production I: 1, 0

Biomass reaction Biomass Reaction: 0.4 Protein biosynthesis + 0.15 RNA transcription + 0.05 DNA replication + 0.05 Lipid + 0.2 Cell Wall polymer + 0.2 Cofactor Pool + 20 H2O + 20 ATP => Biomass + 20 ADP + 20 Phosphate